A KEGG organism pathway
Organism: Vespa crabro (European hornet) (Eukaryotes > Animals > Insects > Hymenoptera)
Genes are placed on KEGG's reference pathway by orthology. The organism may not use every step.

Reaction sequence 1 (genes listed for only part of it):
1. D-Glucose 1-phosphate => UDP-glucose. UTP + D-Glucose 1-phosphate <=> Diphosphate + UDP-glucose (R00289, EC 2.7.7.9). Catalysed by UTP--glucose-1-phosphate uridylyltransferase: UGP (124424830).
2. UDP-glucose => UDP-glucuronate. UDP-glucose + H2O + 2 NAD+ <=> UDP-glucuronate + 2 NADH + 2 H+ (R00286, EC 1.1.1.22). Catalysed by UDPglucose 6-dehydrogenase: sgl (124422232).
3. UDP-glucuronate <=> beta-D-Glucuronoside. UDP-glucuronate + ROH <=> UDP + beta-D-Glucuronoside (R01383, EC 2.4.1.17). Catalysed by glucuronosyltransferase: 124422089, 124425382, 124425911, 124426097, 124428047, 124431734.
4. beta-D-Glucuronoside => D-Glucuronate. H2O + beta-D-Glucuronoside <=> D-Glucuronate + Alcohol (R01478, EC 3.2.1.31). Catalysed by beta-glucuronidase: 124430967.
5. D-Glucuronate <=> L-Gulonate. L-Gulonate + NADP+ <=> D-Glucuronate + NADPH + H+ (R01481, EC 1.1.1.2). Catalysed by alcohol dehydrogenase (NADP+): 124424147, 124424148, 124424150, 124424151, 124425794.
6. L-Gulonate <=> L-Gulono-1,4-lactone. L-Gulono-1,4-lactone + H2O <=> L-Gulonate (R02933, EC 3.1.1.17). Catalysed by gluconolactonase: 124430669.
7. L-Gulono-1,4-lactone => Ascorbate. Reaction R03184 then R00647 or R10053. No gene is listed for this step.

Further reactions:
- myo-Inositol => D-Glucuronate. myo-Inositol + Oxygen <=> D-Glucuronate + H2O (R01184, EC 1.13.99.1). Catalysed by inositol oxygenase: Miox (124431563).
- UDP-glucuronate => D-Glucuronate. UDP-glucuronate + H2O <=> UDP + D-Glucuronate (R08615, EC 2.4.1.17). Catalysed by glucuronosyltransferase: 124422089, 124425382, 124425911, 124426097, 124428047, 124431734.
- D-Glucuronolactone <=> D-Glucarate. D-Glucuronolactone + NAD+ + 2 H2O <=> D-Glucarate + NADH + H+ (R02957, EC 1.2.1.3). Catalysed by aldehyde dehydrogenase (NAD+): 124424733, Aldh (124429971); aldehyde dehydrogenase family 7 member A1: Aldh7A1 (124426691).
- 2,5-Dioxopentanoate <=> 2-Oxoglutarate. 2,5-Dioxopentanoate + NADP+ + H2O <=> 2-Oxoglutarate + NADPH + H+ (R00264, EC 1.2.1.3). Catalysed by aldehyde dehydrogenase (NAD+): 124424733, Aldh.

Compounds on the reference map, across all species:
Pyruvate; 2-Oxoglutarate; UDP-glucose; Ascorbate; GDP-mannose; myo-Inositol; UDP-glucuronate; D-Glucuronate; D-Arabinose; D-Xylulose 5-phosphate; L-Arabinose; D-Galacturonate; 2,5-Dioxopentanoate; L-Arabinonate; D-Tagaturonate; UDP-D-galacturonate; 3-Dehydro-L-gulonate; D-Arabinono-1,4-lactone; 5-Dehydro-4-deoxy-D-glucarate; 2-Dehydro-3-deoxy-L-arabinonate; L-Gulonate; D-Glucarate; D-Arabinonate; D-Galactarate; L-Gulono-1,4-lactone; Monodehydroascorbate; L-Ribulose 5-phosphate; L-Arabinono-1,4-lactone; L-Galactono-1,4-lactone; 2-Hydroxy-3-oxopropanoate; Threonate; L-Galactose; GDP-L-galactose; D-Glucuronolactone; beta-D-Glucuronoside; 3-Dehydro-L-threonate; L-xylo-Hexulonolactone; L-Xylulose 5-phosphate; 2-Dehydro-3-deoxy-D-xylonate; 2-Dehydro-3-deoxy-D-glucarate; 1-Phospho-alpha-D-galacturonate; (4R,5S)-4,5,6-Trihydroxy-2,3-dioxohexanoate; D-Glucuronate 1-phosphate; L-Xylonate; L-Lyxonate; Dehydroascorbate; Dehydro-D-arabinono-1,4-lactone; 3-Dehydro-L-gulonate 6-phosphate; L-Gulose; L-Gulose 1-phosphate; GDP-L-gulose; beta-L-Galactose 1-phosphate; L-Galactonate; L-Ascorbate 6-phosphate; D-Galactaro-1,5-lactone; D-Galactaro-1,4-lactone; L-Galactono-1,5-lactone

The pathway described above: Ascorbate and aldarate metabolism - Vespa crabro (European hornet)
KEGG pathway vcrb00053
Class: Metabolism > Carbohydrate metabolism

Related pathways:
- Citrate cycle (TCA cycle); Pentose and glucuronate interconversions; Fructose and mannose metabolism; Amino sugar and nucleotide sugar metabolism; Glyoxylate and dicarboxylate metabolism
